Benzoate degradation - Roseimaritima ulvae
KEGG pathway rul00362
Organism: Roseimaritima ulvae (Prokaryotes > Bacteria > Planctomycetota > Roseimaritima)
Genes are placed on KEGG's reference pathway by orthology. The organism may not use every step.
Class: Metabolism > Xenobiotics biodegradation and metabolism

[Reactions]
- 3,4-Dihydroxybenzoate => 3-Carboxy-cis,cis-muconate. 3,4-Dihydroxybenzoate + Oxygen <=> 3-Carboxy-cis,cis-muconate (R01631, EC 1.13.11.3). Catalysed by protocatechuate 3,4-dioxygenase, beta subunit: pcaH (UC8_12270).
- 2-Carboxy-2,5-dihydro-5-oxofuran-2-acetate <=> 2-Oxo-2,3-dihydrofuran-5-acetate. 2-Carboxy-2,5-dihydro-5-oxofuran-2-acetate <=> 2-Oxo-2,3-dihydrofuran-5-acetate + CO2 (R03470, EC 4.1.1.44). Catalysed by 4-carboxymuconolactone decarboxylase: UC8_57370.
- Parapyruvate => Pyruvate. Parapyruvate <=> 2 Pyruvate (R00008, EC 4.1.3.17). Catalysed by 4-hydroxy-4-methyl-2-oxoglutarate aldolase: UC8_22380.
- 3-Hydroxypimeloyl-CoA => 3-Oxopimeloyl-CoA. 3-Hydroxypimeloyl-CoA + NAD+ <=> 3-Oxopimeloyl-CoA + NADH + H+ (R05305, EC 1.1.1.35). Catalysed by 3-hydroxyacyl-CoA dehydrogenase / enoyl-CoA hydratase / 3-hydroxybutyryl-CoA epimerase: fadJ (UC8_39480); 3-hydroxyacyl-CoA dehydrogenase / enoyl-CoA hydratase / 3-hydroxybutyryl-CoA epimerase / enoyl-CoA isomerase: fadB (UC8_46190).
- Crotonoyl-CoA => (S)-3-Hydroxybutanoyl-CoA. (S)-3-Hydroxybutanoyl-CoA <=> Crotonoyl-CoA + H2O (R03026, EC 4.2.1.17). Catalysed by 3-hydroxyacyl-CoA dehydrogenase / enoyl-CoA hydratase / 3-hydroxybutyryl-CoA epimerase: fadJ; 3-hydroxyacyl-CoA dehydrogenase / enoyl-CoA hydratase / 3-hydroxybutyryl-CoA epimerase / enoyl-CoA isomerase: fadB.
- 4-Carboxy-4-hydroxy-2-oxoadipate <=> Oxaloacetate + Pyruvate (R00350, EC 4.1.3.17). Catalysed by 4-hydroxy-4-methyl-2-oxoglutarate aldolase: UC8_22380.
